Glycine and Serine Metabolism in Leptospira kirschneri serovar Cynopteri str 3522 CT
Subsystem of EMBL GEMs Leptospira kirschneri serovar Cynopteri str 3522 CT, a genome-scale metabolic model of Leptospira kirschneri serovar Cynopteri str 3522 CT. It holds 8 reactions and 8 genes.
The model file names no subsystems; reactions are grouped by the subsystem or pathway that their identifiers have in BiGG, VMH, KEGG or MetaCyc, so a group may be only a fragment of its pathway.

reaction | equation | compartment | EC | gene rule | PMID
DSERDHr: D-serine dehydrogenase | NADP+ + D-Serine <=> 2-Aminomalonate semialdehyde + H+ + NADPH | cytosol | - | WP_004757391.1 | -
LSERDHr: L-serine dehydrogenase | NADP+ + L-Serine <=> 2-Aminomalonate semialdehyde + H+ + NADPH | cytosol | 1.1.1.276 | WP_004755612.1 or WP_004757391.1 | -
GLYCK2: Glycerate kinase | ATP + (R)-Glycerate => D-Glycerate 2-phosphate + ADP + H+ | cytosol | 2.7.1.31 | WP_016560784.1 | -
PGCD: Phosphoglycerate dehydrogenase | 3-Phospho-D-glycerate + NAD+ => 3-Phosphohydroxypyruvate + H+ + NADH | cytosol | 1.1.1.95 | WP_004756071.1 | -
PSERT: Phosphoserine transaminase | 3-Phosphohydroxypyruvate + L-Glutamate => 2-Oxoglutarate + O-Phospho-L-serine | cytosol | 2.6.1.52 | WP_004755133.1 | -
PSP_L: Phosphoserine phosphatase (L-serine) | H2O + O-Phospho-L-serine => Phosphate + L-Serine | cytosol | 3.1.3.3 | WP_004783389.1 | -
GHMT2r: Glycine hydroxymethyltransferase, reversible | L-Serine + 5,6,7,8-Tetrahydrofolate <=> Glycine + H2O + 5,10-Methylenetetrahydrofolate | cytosol | 2.1.2.1 | WP_004758342.1 | -
GLYAT: Glycine C-acetyltransferase | Acetyl-CoA + Glycine <=> L-2-Amino-3-oxobutanoate + CoA | cytosol | 2.3.1.37 | WP_004758820.1 | -

Genes: WP_004757391.1, WP_004758342.1, WP_004758820.1, WP_016560784.1, WP_004755612.1, WP_004756071.1, WP_004755133.1, WP_004783389.1